Protein biosynthesis > ribosome biogenesis > large ribosomal subunit (LSU) > LSU proteome > component RPL3
Daucus carota, MapMan bin assignment (PLAZA 5.0)

Identifier: 17.1.2.1.1
Parent bin: Protein biosynthesis > ribosome biogenesis > large ribosomal subunit (LSU) > LSU proteome

Genes assigned to this bin (2):
- DCAR_014443
- DCAR_006669
